L-valine biosynthesis in Trichloromonas acetexigens

Class: Amino-acid biosynthesis. Proteins placed by automatic annotation (unreviewed entries).

Sub-pathway: L-valine from pyruvate
Step 1 of 4: acetolactate synthase (EC 2.2.1.6). Genes: ilvN (FL622_02100, A0A550JL99), ilvB (FL622_02105, A0A550JLA5)
  2 pyruvate + H(+) = (2S)-2-acetolactate + CO2 [RHEA:25249]
Step 2 of 4: ketol-acid reductoisomerase (NADP(+)) (EC 1.1.1.86); ketol-acid reductoisomerase [NAD(P)(+)] (EC 1.1.1.383). Genes: ilvC (FL622_02095, A0A550JLA2)
  (2R)-2,3-dihydroxy-3-methylbutanoate + NADP(+) = (2S)-2-acetolactate + NADPH + H(+) [RHEA:22068]
  (2R,3R)-2,3-dihydroxy-3-methylpentanoate + NADP(+) = (S)-2-ethyl-2-hydroxy-3-oxobutanoate + NADPH + H(+) [RHEA:13493]
Step 3 of 4: dihydroxy-acid dehydratase (EC 4.2.1.9). Genes: ilvD (FL622_02110, A0A550JLC1)
  (2R)-2,3-dihydroxy-3-methylbutanoate = 3-methyl-2-oxobutanoate + H2O [RHEA:24809]
  (2R,3R)-2,3-dihydroxy-3-methylpentanoate = (S)-3-methyl-2-oxopentanoate + H2O [RHEA:27694]
Step 4 of 4: branched-chain-amino-acid transaminase (EC 2.6.1.42). Genes: FL622_13805 (A0A550J7Y0)
  L-leucine + 2-oxoglutarate = 4-methyl-2-oxopentanoate + L-glutamate [RHEA:18321]
  L-valine + 2-oxoglutarate = 3-methyl-2-oxobutanoate + L-glutamate [RHEA:24813]
  L-isoleucine + 2-oxoglutarate = (S)-3-methyl-2-oxopentanoate + L-glutamate [RHEA:24801]
